# Solute transport > carrier-mediated transport > BART superfamily > BASS family > BAT 2-keto acid transporter

Organism: Chondrus crispus
Source: MapMan bin assignment (Mercator4 X4, Ensembl Plants 39)

Genes assigned to this bin (2):
- CHC_T00000031001 (hypothetical protein)
- CHC_T00009029001 (sodium-dependent transporter)

Identifier: 24.2.5.1.1
Parent bin: Solute transport > carrier-mediated transport > BART superfamily > BASS family
